# Cellular respiration > oxidative phosphorylation > cytochrome c reductase complex > peptidase component MPP heterodimer > subunit alpha

Organism: Zea mays
Source: MapMan bin assignment (PLAZA 5.0)

Genes assigned to this bin (6):
LOC103642711, LOC100384208, LOC103655587, LOC100381415, LOC100284247, LOC100280280

Identifier: 2.4.3.3.1
Parent bin: Cellular respiration > oxidative phosphorylation > cytochrome c reductase complex > peptidase component MPP heterodimer
